1611836.4 (emmamglass/ProbioticsAndWomensHealth): Fatty acid biosynthesis
Organism: Staphylococcus pragensis
40 reactions and 19 genes.
The model file names no subsystems; reactions are grouped by the subsystem or pathway that their identifiers have in BiGG, VMH, KEGG or MetaCyc, so a group may be only a fragment of its pathway.
Gene identifiers with a prefix, such as sha:SH1312, appear to be sequence matches in KEGG and can belong to other species.

1. ACCOACr, EC 6.4.1.2
   H2CO3 + ATP + Acetyl-CoA -> Malonyl-CoA + ADP + Phosphate + H+  (cytosol)
   Genes: sha:SH1312 or sha:SH1224 or sha:SH1389 or scar:DWB96_06305 or sha:SH1225 or sha:SH1388

2. FabD, EC 2.3.1.39, 2.3.1.85, 2.3.1.86
   H+ + Malonyl-CoA + ACP <-> CoA + Malonyl-acyl-carrierprotein-  (cytosol)
   Genes: sha:SH1684

3. 3-oxo-hexanoyl-[acyl-carrier protein] synthase, EC 2.3.1.179, 2.3.1.180, 2.3.1.41
   Butyryl-ACP + Malonyl-acyl-carrierprotein- <-> CO2 + 3-Oxohexanoyl-[acp] + ACP  (cytosol)
   Genes: sha:SH1972

4. 3-Hydroxyhexanoyl-[Acyl-Carrier Protein] Reductase, EC 1.1.1.100, 2.3.1.85, 2.3.1.86
   D-3-Hydroxyhexanoyl-[acp] + NADP <-> 3-Oxohexanoyl-[acp] + NADPH  (cytosol)
   Genes: sha:SH1633 or shom:EGX58_05775 or pce:PECL_108 or slg:SLGD_00219 or psey:GU243_13590 or spib:G8759_24485 or sha:SH1683

5. 3-oxoacyl-[acyl-carrier-protein] synthase, EC 2.3.1.179, 2.3.1.180, 2.3.1.41
   Myristoyl-ACP + Malonyl-acyl-carrierprotein- <-> CO2 + 3-oxohexadecanoyl-acp + ACP  (cytosol)
   Genes: sha:SH1972

6. (3R)-3-Hydroxypalmitoyl-[acyl-carrier-protein]:NADP+ oxidoreductase, EC 1.1.1.100, 2.3.1.85, 2.3.1.86
   R-3-hydroxypalmitoyl-acyl-carrierprotein- + NADP + 2 H+ <-> 3-oxohexadecanoyl-acp + NADPH  (cytosol)
   Genes: sha:SH1633 or shom:EGX58_05775 or pce:PECL_108 or slg:SLGD_00219 or psey:GU243_13590 or spib:G8759_24485 or sha:SH1683

7. 3-oxo-decanoyl-[acyl-carrier protein] synthase, EC 2.3.1.179, 2.3.1.180, 2.3.1.41
   Octanoyl-ACP + Malonyl-acyl-carrierprotein- <-> CO2 + 3-oxodecanoyl-acp + ACP  (cytosol)
   Genes: sha:SH1972

8. (3R)-3-Hydroxydecanoyl-[acyl-carrier-protein]:NADP+ oxidoreductase, EC 1.1.1.100, 2.3.1.85, 2.3.1.86
   (R)-3-Hydroxydecanoyl-[acyl-carrier protein] + NADP <-> 3-oxodecanoyl-acp + NADPH + H+  (cytosol)
   Genes: sha:SH1633 or shom:EGX58_05775 or pce:PECL_108 or slg:SLGD_00219 or psey:GU243_13590 or spib:G8759_24485 or sha:SH1683

9. Beta-Ketoacyl-Acp Synthetase, EC 2.3.1.179, 2.3.1.180, 2.3.1.41
   Dodecanoyl-ACP + Malonyl-acyl-carrierprotein- <-> CO2 + 3-oxotetradecanoyl-acp + ACP  (cytosol)
   Genes: sha:SH1972

10. 3-Oxo-Meristoyl-[Acyl-Carrier Protein] Reductase, EC 1.1.1.100, 2.3.1.85, 2.3.1.86
   HMA + NADP <-> 3-oxotetradecanoyl-acp + NADPH  (cytosol)
   Genes: sha:SH1633 or shom:EGX58_05775 or pce:PECL_108 or slg:SLGD_00219 or psey:GU243_13590 or spib:G8759_24485 or sha:SH1683

11. 3-oxo-octanoyl-[acyl-carrier protein] synthase, EC 2.3.1.179, 2.3.1.180, 2.3.1.41
   Hexanoyl-ACP + H+ + Malonyl-acyl-carrierprotein- <-> CO2 + 3-oxooctanoyl-acp + ACP  (cytosol)
   Genes: sha:SH1972

12. (3R)-3-Hydroxyoctanoyl-[acyl-carrier-protein]:NADP+ oxidoreductase, EC 1.1.1.100, 2.3.1.85, 2.3.1.86
   (R)-3-Hydroxyoctanoyl-[acyl-carrier protein] + NADP <-> 3-oxooctanoyl-acp + NADPH + H+  (cytosol)
   Genes: sha:SH1633 or shom:EGX58_05775 or pce:PECL_108 or slg:SLGD_00219 or psey:GU243_13590 or spib:G8759_24485 or sha:SH1683

13. Acetoacetyl-[Acyl-Carrier Protein] Synthase, EC 2.3.1.179, 2.3.1.180, 2.3.1.41
   Acetyl-ACP + Malonyl-acyl-carrierprotein- <-> CO2 + Acetoacetyl-ACP + ACP  (cytosol)
   Genes: sha:SH1972

14. (3R)-3-Hydroxybutanoyl-[acyl-carrier protein]:NADP+ oxidoreductase, EC 1.1.1.100, 2.3.1.85, 2.3.1.86
   (R)-3-Hydroxybutanoyl-[acyl-carrier protein] + NADP <-> Acetoacetyl-ACP + NADPH  (cytosol)
   Genes: sha:SH1633 or shom:EGX58_05775 or pce:PECL_108 or slg:SLGD_00219 or psey:GU243_13590 or spib:G8759_24485 or sha:SH1683

15. 3-oxo-dodecanoyl-[acyl-carrier protein] synthase, EC 2.3.1.179, 2.3.1.180, 2.3.1.41
   Decanoyl-ACP + Malonyl-acyl-carrierprotein- <-> CO2 + 3-oxododecanoyl-acp + ACP  (cytosol)
   Genes: sha:SH1972

16. 3-Oxo-Dodecanoyl-[Acyl-Carrier Protein] Reductase, EC 1.1.1.100, 2.3.1.85, 2.3.1.86
   D-3-Hydroxydodecanoyl-[acp] + NADP <-> 3-oxododecanoyl-acp + NADPH  (cytosol)
   Genes: sha:SH1633 or shom:EGX58_05775 or pce:PECL_108 or slg:SLGD_00219 or psey:GU243_13590 or spib:G8759_24485 or sha:SH1683

17. 3-Oxoacyl-[Acyl-Carrier-Protein] Synthase Homolog, EC 2.3.1.-, 2.3.1.179, 2.3.1.41
   hexadecanoyl-acp + H+ + Malonyl-acyl-carrierprotein- <-> 3-Oxostearoyl-[acp] + CO2 + ACP  (cytosol)
   Genes: sha:SH1972

18. Acetyl-Coa Acp Transacylase, EC 2.3.1.179, 2.3.1.180, 2.3.1.38
   Acetyl-CoA + ACP <-> CoA + Acetyl-ACP  (cytosol)

19. Acyl-Coenzyme A Ligase, EC 6.2.1.3
   Palmitate + ATP + CoA -> PPi + AMP + H+ + Palmitoyl-CoA  (cytosol)
   Genes: shh:ShL2_02213 or bgm:CAL15_20670

20. Fatty-Acid Synthase, EC 2.3.1.85, 2.3.1.86, 4.2.1.58
   (R)-3-Hydroxyoctanoyl-[acyl-carrier protein] <-> (2E)-Octenoyl-[acp] + H2O  (cytosol)
   Genes: scar:DWB96_04180

21. Enoyl-[Acyl-Carrier-Protein] Reductase (Nadph) (N-C8:0), EC 1.3.1.10, 1.3.1.39, 2.3.1.85
   NADPH + H+ + (2E)-Octenoyl-[acp] <-> NADP + Octanoyl-ACP  (cytosol)
   Genes: sha:SH1947

22. Trans Oct-2-Enoyl-[Acp] Reductase, EC 1.3.1.9, 2.3.1.86
   NAD + Octanoyl-ACP <-> NADH + H+ + (2E)-Octenoyl-[acp]  (cytosol)
   Genes: sha:SH1947

23. Fatty-Acid Synthase, EC 2.3.1.85, 2.3.1.86, 4.2.1.58
   D-3-Hydroxyhexanoyl-[acp] <-> (2E)-Hexenoyl-[acp] + H2O  (cytosol)
   Genes: scar:DWB96_04180

24. Enoyl-[Acyl-Carrier-Protein] Reductase (Nadph) (N-C6:0), EC 1.3.1.10, 1.3.1.39, 2.3.1.85
   NADPH + H+ + (2E)-Hexenoyl-[acp] <-> NADP + Hexanoyl-ACP  (cytosol)
   Genes: sha:SH1947

25. Trans Hex-2-Enoyl-[Acp]-Reductase, EC 1.3.1.9, 2.3.1.86
   NAD + Hexanoyl-ACP <-> NADH + H+ + (2E)-Hexenoyl-[acp]  (cytosol)
   Genes: sha:SH1947

26. Fatty-Acid Synthase, EC 2.3.1.85, 2.3.1.86, 4.2.1.58
   (R)-3-Hydroxydecanoyl-[acyl-carrier protein] <-> (2E)-Decenoyl-[acp] + H2O + H+  (cytosol)
   Genes: scar:DWB96_04180

27. 2enoyl-acp reductase (c10:0), EC 1.3.1.9, 2.3.1.86
   NAD + Decanoyl-ACP <-> NADH + 2 H+ + (2E)-Decenoyl-[acp]  (cytosol)
   Genes: sha:SH1947

28. Enoyl-[Acyl-Carrier-Protein] Reductase (Nadph) (N-C10:0), EC 1.3.1.10, 2.3.1.85
   NADPH + 2 H+ + (2E)-Decenoyl-[acp] <-> NADP + Decanoyl-ACP  (cytosol)
   Genes: sha:SH1947

29. Crotonoyl-[Acyl-Carrier-Protein] Hydratase, EC 4.2.1.58
   (R)-3-Hydroxybutanoyl-[acyl-carrier protein] <-> But-2-enoyl-[acyl-carrier protein] + H2O  (cytosol)
   Genes: scar:DWB96_04180

30. 2enoyl-acp reductase (c4:0), EC 1.3.1.9, 2.3.1.86
   NAD + Butyryl-ACP <-> NADH + 2 H+ + But-2-enoyl-[acyl-carrier protein]  (cytosol)
   Genes: sha:SH1947

31. Enoyl-[Acyl-Carrier-Protein] Reductase (Nadph) (N-C4:0), EC 1.3.1.10
   NADPH + 2 H+ + But-2-enoyl-[acyl-carrier protein] <-> NADP + Butyryl-ACP  (cytosol)
   Genes: sha:SH1947

32. Fatty-Acid Synthase, EC 2.3.1.85, 2.3.1.86, 4.2.1.58
   D-3-Hydroxydodecanoyl-[acp] <-> (2E)-Dodecenoyl-[acp] + H2O  (cytosol)
   Genes: scar:DWB96_04180

33. Trans Dodec-2-Enoyl-[Acp] Reductase, EC 1.3.1.9, 2.3.1.86
   NAD + Dodecanoyl-ACP <-> NADH + 2 H+ + (2E)-Dodecenoyl-[acp]  (cytosol)
   Genes: sha:SH1947

34. Enoyl-[Acyl-Carrier-Protein] Reductase (Nadph) (N-C12:0), EC 1.3.1.10, 1.3.1.39, 2.3.1.85
   NADPH + 2 H+ + (2E)-Dodecenoyl-[acp] <-> NADP + Dodecanoyl-ACP  (cytosol)
   Genes: sha:SH1947

35. Fatty-Acid Synthase, EC 2.3.1.85, 2.3.1.86, 4.2.1.59
   HMA <-> (2E)-Tetradecenoyl-[acp] + H2O  (cytosol)
   Genes: scar:DWB96_04180

36. C-acyltransferase(decarboxylating, oxoacyl- and enoyl-reducing), EC 1.3.1.9, 2.3.1.86
   NAD + Myristoyl-ACP <-> NADH + 2 H+ + (2E)-Tetradecenoyl-[acp]  (cytosol)
   Genes: sha:SH1947

37. C-acyltransferase(decarboxylating, oxoacyl- and enoyl-reducing and, EC 1.3.1.10, 2.3.1.85
   NADP + Myristoyl-ACP <-> NADPH + 2 H+ + (2E)-Tetradecenoyl-[acp]  (cytosol)
   Genes: sha:SH1947

38. Fatty-Acid Synthase, EC 2.3.1.85, 2.3.1.86, 4.2.1.61
   2 H+ + R-3-hydroxypalmitoyl-acyl-carrierprotein- <-> (2E)-Hexadecenoyl-[acp] + H2O  (cytosol)
   Genes: scar:DWB96_04180

39. Hexadecanoyl-[Acyl-Carrier Protein:Malonyl-Coa, EC 1.3.1.10, 2.3.1.85
   NADPH + H+ + (2E)-Hexadecenoyl-[acp] <-> NADP + hexadecanoyl-acp  (cytosol)
   Genes: sha:SH1947

40. 2enoyl-acp reductase (c16:0), EC 1.3.1.9, 2.3.1.86
   NAD + hexadecanoyl-acp <-> NADH + H+ + (2E)-Hexadecenoyl-[acp]  (cytosol)
   Genes: sha:SH1947

Genes: sha:SH1312, sha:SH1224, sha:SH1389, scar:DWB96_06305, sha:SH1225, sha:SH1388, sha:SH1633, shom:EGX58_05775, pce:PECL_108, slg:SLGD_00219, psey:GU243_13590, spib:G8759_24485, sha:SH1683, shh:ShL2_02213, bgm:CAL15_20670, sha:SH1972, scar:DWB96_04180, sha:SH1684, sha:SH1947